cyclic electron flow

Organism: Marchantia polymorpha
Source: MpolymorphaCyc enzyme list, placed on PMN pathways by enzyme name (computationally predicted pathway/genome database)

Identifier: PWY-8270
Pathway class: Electron Transfer Chains; Photosynthesis
Expected taxonomic range: Cyanobacteriota; Dictyochophyceae; Glaucocystophyceae; Chlorarachniophyceae; Raphidophyceae; Eustigmatophyceae; Dinophyceae; Chromerida; Bacillariophyta; Cryptophyta; Haptophyceae; Xanthophyceae; Chlorophyta; Euglenozoa; Rhodophyta; Phaeophyceae; Chrysophyceae; Bacteria; Viridiplantae

Summary (from the reference record of this pathway):
The aerobic photosynthesis pathway generates two main products: proton motive force (which is translated to ATP production by ATP synthase) and NADPH. When the ATP supply drops and the level of NADPH rises, plant chloroplasts and cyanobacteria can shift to an alternative pathway that bypasses photosystem II, called "cyclic electron flow". In this pathway the electrons generated by photosystem I are transferred to ferredoxin, just like they are in regular photosynthesis. However, instead of transferring those electrons to EC 1.18.1.2, which results in NADPH production, the ferredoxin transfers the electrons to the NDH-1 complex, which returns them to the plastoquinone pool. Plastoquinol delivers the elelctrons to EC 7.1.1.6 (known better as the cytochrome b6f complex), which generates proton motive force due to the Q-cycle and transfers the electrons to plastocyanin. Plastocyanin delivers the electron back to photosystem I, closing the cycle. The truncated cycle bypasses NADPH production, but generates ATP due to the proton motive force generated by EC 7.1.1.6.

Steps:
1. hν [cytosol] + a reduced plastocyanin [in] + an oxidized ferredoxin [iron-sulfur] cluster [out] => an oxidized plastocyanin [in] + a reduced ferredoxin [iron-sulfur] cluster [out] (EC 1.97.1.12; RXN-15479)
   enzyme: photosystem I, encoded by Mapoly0149s0029, Mapoly0043s0109, Mapoly0125s0033, Mapoly0038s0054, Mapoly0064s0077, Mapoly0091s0076, Mapoly0075s0057, Mapoly0033s0038
   follows step 3
2. 2 reduced ferredoxin [iron-sulfur] cluster [out] + 6 H+ [out] + a plastoquinone => 4 H+ + 2 oxidized ferredoxin [iron-sulfur] cluster [out] + a plastoquinol (EC 7.1.1.10; RXN-22408)
   no enzyme is linked to this step in the database
3. a plastoquinol + 2 oxidized plastocyanin [in] + 2 H+ [out] => a plastoquinone + 4 H+ [in] + 2 reduced plastocyanin [in] (EC 7.1.1.6; PLASTOQUINOL--PLASTOCYANIN-REDUCTASE-RXN)
   enzyme: plastoquinol-plastocyanin reductase, encoded by Mapoly0002s0102, Mapoly1555s0001, Mapoly0018s0029, Mapoly0015s0074

Genes (12): Mapoly0149s0029, Mapoly0043s0109, Mapoly0125s0033, Mapoly0038s0054, Mapoly0064s0077, Mapoly0091s0076, Mapoly0075s0057, Mapoly0033s0038, Mapoly0002s0102, Mapoly1555s0001, Mapoly0018s0029, Mapoly0015s0074
